# Sulfurisphaera ohwakuensis YN1HA

Carbohydrate-active enzymes of this genome, by CAZy family (locus or protein name [GenBank protein]).
Taxonomy ID: 69656
Lineage: cellular organisms; Archaea; Thermoproteati; Thermoproteota; Thermoprotei; Sulfolobales; Sulfolobaceae; Sulfurisphaera
Glycoside Hydrolases (GH) in 23 proteins; GlycosylTransferases (GT) in 26 proteins; Carbohydrate Esterases (CE) in 2 proteins; Carbohydrate-Binding Modules (CBM) in 1 proteins

GH1
  YN1HA_8750 (fragment) [BFI74777.1]
  YN1HA_8810 (fragment) [BFI74783.1]
GH13
  YN1HA_3860 [BFI74288.1]
  YN1HA_3840 [BFI74286.1]
GH15
  YN1HA_4450 [BFI74347.1]
  YN1HA_25650 [BFI76467.1]
  YN1HA_8220 [BFI74724.1]
  YN1HA_6610 [BFI74563.1]
  YN1HA_6060 [BFI74508.1]
GH31
  YN1HA_20560 [BFI75958.1]
GH36
  YN1HA_20270 [BFI75929.1]
GH38
  YN1HA_4870 [BFI74389.1]
GH57
  YN1HA_6010 [BFI74503.1]
  YN1HA_8200 [BFI74722.1]
GH116
  YN1HA_7710 [BFI74673.1]
  YN1HA_20550 [BFI75957.1]
  YN1HA_19540 [BFI75856.1]
  YN1HA_20530 [BFI75955.1]
GH133
  YN1HA_8230 [BFI74725.1]
GH166
  YN1HA_28610 [BFI76763.1]
GH170
  YN1HA_7730 [BFI74675.1]
GHnc
  YN1HA_3980 [BFI74300.1]
GT2
  YN1HA_22340 [BFI76136.1]
  YN1HA_1410 [BFI74043.1]
  YN1HA_25610 [BFI76463.1]
  YN1HA_26210 [BFI76523.1]
  YN1HA_26290 [BFI76531.1]
  YN1HA_22300 [BFI76132.1]
  YN1HA_23830 [BFI76285.1]
  YN1HA_7380 [BFI74640.1]
  YN1HA_11820 [BFI75084.1]
GT4
  YN1HA_23870 [BFI76289.1]
  YN1HA_26230 (fragment) [BFI76525.1]
  YN1HA_4460 [BFI74348.1]
  YN1HA_26570 [BFI76559.1]
  YN1HA_21810 [BFI76083.1]
  YN1HA_13210 [BFI75223.1]
  YN1HA_1200 [BFI74022.1]
  YN1HA_16420 [BFI75544.1]
  YN1HA_26250 [BFI76527.1]
GT5
  YN1HA_8190 [BFI74721.1]
GT21
  YN1HA_22750 [BFI76177.1]
GT35
  YN1HA_7310 [BFI74633.1]
GT66
  YN1HA_3990 [BFI74301.1]
GT115
  YN1HA_4270 [BFI74329.1]
GTnc
  YN1HA_22160 [BFI76118.1]
  YN1HA_16430 [BFI75545.1]
  YN1HA_21880 [BFI76090.1]
CE9
  YN1HA_20360 [BFI75938.1]
CE14
  YN1HA_7720 [BFI74674.1]
CBM48+GH13
  YN1HA_3850 [BFI74287.1]